Fatty acid degradation - Methanobrevibacter olleyae
KEGG pathway mol00071
Organism: Methanobrevibacter olleyae (Prokaryotes > Archaea > Methanobacteriota > Methanobrevibacter)
Projected from a reference pathway through KEGG orthologs, so not all of it need apply to this organism.
Class: Metabolism > Lipid metabolism

Reactions
  (S)-3-Hydroxyhexadecanoyl-CoA <=> 3-Oxopalmitoyl-CoA. (S)-3-Hydroxyhexadecanoyl-CoA + NAD+ <=> 3-Oxopalmitoyl-CoA + NADH + H+ (R04737, EC 1.1.1.35). Catalysed by 3-hydroxyacyl-CoA dehydrogenase: YLM1_0538.
  (S)-3-Hydroxytetradecanoyl-CoA <=> 3-Oxotetradecanoyl-CoA. (S)-3-Hydroxytetradecanoyl-CoA + NAD+ <=> 3-Oxotetradecanoyl-CoA + NADH (R04739, EC 1.1.1.35). Catalysed by 3-hydroxyacyl-CoA dehydrogenase: YLM1_0538.
  (S)-3-Hydroxydodecanoyl-CoA <=> 3-Oxododecanoyl-CoA. (S)-3-Hydroxydodecanoyl-CoA + NAD+ <=> 3-Oxododecanoyl-CoA + NADH + H+ (R04741, EC 1.1.1.35). Catalysed by 3-hydroxyacyl-CoA dehydrogenase: YLM1_0538.
  (S)-Hydroxydecanoyl-CoA <=> 3-Oxodecanoyl-CoA. (S)-Hydroxydecanoyl-CoA + NAD+ <=> 3-Oxodecanoyl-CoA + NADH + H+ (R04743, EC 1.1.1.35). Catalysed by 3-hydroxyacyl-CoA dehydrogenase: YLM1_0538.
  (S)-3-Hydroxyoctanoyl-CoA <=> 3-Oxooctanoyl-CoA. (S)-3-Hydroxyoctanoyl-CoA + NAD+ <=> 3-Oxooctanoyl-CoA + NADH + H+ (R04745, EC 1.1.1.35). Catalysed by 3-hydroxyacyl-CoA dehydrogenase: YLM1_0538.
  (S)-Hydroxyhexanoyl-CoA <=> 3-Oxohexanoyl-CoA. (S)-Hydroxyhexanoyl-CoA + NAD+ <=> 3-Oxohexanoyl-CoA + NADH + H+ (R04748, EC 1.1.1.35). Catalysed by 3-hydroxyacyl-CoA dehydrogenase: YLM1_0538.
  3-Oxohexanoyl-CoA <=> Butanoyl-CoA + Acetyl-CoA. Acetyl-CoA + Butanoyl-CoA <=> CoA + 3-Oxohexanoyl-CoA (R01177, EC 2.3.1.9). Catalysed by acetyl-CoA C-acetyltransferase: YLM1_1129.
  (S)-3-Hydroxybutanoyl-CoA <=> Acetoacetyl-CoA. (S)-3-Hydroxybutanoyl-CoA + NAD+ <=> Acetoacetyl-CoA + NADH + H+ (R01975, EC 1.1.1.35). Catalysed by 3-hydroxyacyl-CoA dehydrogenase: YLM1_0538.
  Acetoacetyl-CoA <=> Acetyl-CoA. 2 Acetyl-CoA <=> CoA + Acetoacetyl-CoA (R00238, EC 2.3.1.9). Catalysed by acetyl-CoA C-acetyltransferase: YLM1_1129.
  Hexadecanoic acid <=> Palmitoyl-CoA. ATP + Hexadecanoic acid + CoA <=> AMP + Palmitoyl-CoA + Diphosphate (R01280, EC 6.2.1.3). Catalysed by long-chain-fatty-acid---CoA ligase: YLM1_0577.
  Primary alcohol <=> Aldehyde. Primary alcohol + NAD+ <=> Aldehyde + NADH + H+ (R00623, EC 1.1.1.1). Catalysed by alcohol dehydrogenase, propanol-preferring: YLM1_1229.
  Aldehyde <=> Fatty acid. Aldehyde + NAD+ + H2O <=> Fatty acid + NADH + H+ (R00631, EC 1.2.1.3). Catalysed by aldehyde dehydrogenase (NAD+): YLM1_1594.

Modules complete in this genome
  beta-Oxidation, acyl-CoA synthesis (M00086)
